Galactose metabolism in Caloramator australicus RC3
Subsystem of EMBL GEMs Caloramator australicus RC3, a genome-scale metabolic model of Caloramator australicus RC3. It holds 6 reactions and 4 genes.
The model file names no subsystems; reactions are grouped by the subsystem or pathway that their identifiers have in BiGG, VMH, KEGG or MetaCyc, so a group may be only a fragment of its pathway.

- H2O + Lactose-6-phosphate -> D-Glucose + D-Galactose 6-phosphate in the cytosol. 6-phospho-beta-galactosidase, encoded by WP_008909279.1.
- D-Galactose 6-phosphate <-> D-Tagatose 6-phosphate in the cytosol. Galactose-6-phosphate isomerase, no gene assigned.
- Alpha-D-Galactose 1-phosphate + H+ + UTP <-> Diphosphate + UDPgalactose in the cytosol. Galactose 1 phosphate uridylyltransferase (EC 2.7.7.64), encoded by WP_008907956.1 or WP_008908681.1.
- H2O + Raffinose -> D-Galactose + Sucrose in the cytosol. Raffinose galactohydrolase (EC 3.2.1.22), encoded by WP_008907947.1.
- H2O + Tryptophanyl-beta-D-glucuronide -> D-Glucuronate + H+ + L-Tryptophan in the cytosol. Beta-glucuronidase (tryptophanyl), no gene assigned.
- L-Tryptophan + UDP-D-glucuronate <-> UDP + Tryptophanyl-beta-D-glucuronide in the cytosol. Glucuronosyltransferase (tryptophanyl), no gene assigned.

Genes: WP_008909279.1, WP_008907956.1, WP_008908681.1, WP_008907947.1